Mitochondrial fatty acid beta-oxidation in Odontophorus gujanensis

Class: Lipid metabolism. Proteins placed by automatic annotation (unreviewed entries).

Member: long-chain-acyl-CoA dehydrogenase (EC 1.3.8.8). Genes: Acadl (ODOGUJ_R03549, A0A7K9YE57)
  hexanoyl-CoA + oxidized [electron-transfer flavoprotein] + H(+) = (2E)-hexenoyl-CoA + reduced [electron-transfer flavoprotein] [RHEA:43464]
  tetradecanoyl-CoA + oxidized [electron-transfer flavoprotein] + H(+) = (2E)-tetradecenoyl-CoA + reduced [electron-transfer flavoprotein] [RHEA:47316]
  oxidized [electron-transfer flavoprotein] + hexadecanoyl-CoA + H(+) = (2E)-hexadecenoyl-CoA + reduced [electron-transfer flavoprotein] [RHEA:43448]
  dodecanoyl-CoA + oxidized [electron-transfer flavoprotein] + H(+) = (2E)-dodecenoyl-CoA + reduced [electron-transfer flavoprotein] [RHEA:47296]
  decanoyl-CoA + oxidized [electron-transfer flavoprotein] + H(+) = (2E)-decenoyl-CoA + reduced [electron-transfer flavoprotein] [RHEA:48176]
  octanoyl-CoA + oxidized [electron-transfer flavoprotein] + H(+) = (2E)-octenoyl-CoA + reduced [electron-transfer flavoprotein] [RHEA:48180]
  eicosanoyl-CoA + oxidized [electron-transfer flavoprotein] + H(+) = (2E)-eicosenoyl-CoA + reduced [electron-transfer flavoprotein] [RHEA:47236]
  oxidized [electron-transfer flavoprotein] + (9Z)-octadecenoyl-CoA + H(+) = (2E,9Z)-octadecadienoyl-CoA + reduced [electron-transfer flavoprotein] [RHEA:47300]
  a long-chain 2,3-saturated fatty acyl-CoA + oxidized [electron-transfer flavoprotein] + H(+) = a long-chain (2E)-enoyl-CoA + reduced [electron-transfer flavoprotein] [RHEA:17721]
  octadecanoyl-CoA + oxidized [electron-transfer flavoprotein] + H(+) = (2E)-octadecenoyl-CoA + reduced [electron-transfer flavoprotein] [RHEA:47240]
  (5Z)-tetradecenoyl-CoA + oxidized [electron-transfer flavoprotein] + H(+) = (2E,5Z)-tetradecadienoyl-CoA + reduced [electron-transfer flavoprotein] [RHEA:47448]
  docosanoyl-CoA + oxidized [electron-transfer flavoprotein] + H(+) = (2E)-docosenoyl-CoA + reduced [electron-transfer flavoprotein] [RHEA:47228]
  tetracosanoyl-CoA + oxidized [electron-transfer flavoprotein] + H(+) = (2E)-tetracosenoyl-CoA + reduced [electron-transfer flavoprotein] [RHEA:47232]
